Organism: Methanobacterium paludis. Proteins placed by automatic annotation (unreviewed entries).

Sub-pathway: L-seryl-tRNA(Sec) from L-serine and tRNA(Sec)
Step 1 of 1: serine--tRNA ligase (EC 6.1.1.11). Genes: serS (MSWAN_0411, F6D3N6)
  tRNA(Ser) + L-serine + ATP = L-seryl-tRNA(Ser) + AMP + diphosphate + H(+) [RHEA:12292]
  tRNA(Sec) + L-serine + ATP = L-seryl-tRNA(Sec) + AMP + diphosphate + H(+) [RHEA:42580]

Pathway: selenocysteinyl-tRNA(Sec) biosynthesis (aminoacyl-trna biosynthesis) in Methanobacterium paludis.
